A KEGG organism pathway
Organism: Sarcophilus harrisii (Tasmanian devil) (Eukaryotes > Animals > Mammals > other Metatheria)
Genes are placed on KEGG's reference pathway by orthology. The organism may not use every step.

## Genes
EZH1 (100932535): histone-lysine N-methyltransferase EZH1 [K17451; EC 2.1.1.356]
EZH2 (100926678): histone-lysine N-methyltransferase EZH2 isoform X2 [K11430; EC 2.1.1.356]
EED (100920542): polycomb protein EED [K11462]
SUZ12 (100922832): polycomb protein SUZ12 [K11463]
RBBP4 (100923504): histone-binding protein RBBP4 isoform X1 [K10752]
RBBP7 (100915070): histone-binding protein RBBP7 isoform X1 [K11659]
PHF1 (100915948): PHD finger protein 1 isoform X1 [K11467]
MTF2 (100922834): metal-response element-binding transcription factor 2 isoform X1 [K11485]
PHF19 (100931794): PHD finger protein 19 [K11486]
EPOP (105750382): elongin BC and Polycomb repressive complex 2-associated protein [K26259]
LCOR (100921637): ligand-dependent corepressor isoform X1 [K26260]
AEBP2 (100923795): zinc finger protein AEBP2 isoform X1 [K17452]
JARID2 (100917651): protein Jumonji isoform X1 [K11478]
BAP1 (100931031): ubiquitin carboxyl-terminal hydrolase BAP1 isoform X1 [K08588; EC 3.4.19.12]
ASXL1 (100913202): polycomb group protein ASXL1 isoform X1 [K11471]
ASXL3 (100917742): putative Polycomb group protein ASXL3 isoform X1 [K11471]
ASXL2 (100927221): putative Polycomb group protein ASXL2 isoform X4 [K11471]
OGT (100929019): UDP-N-acetylglucosamine--peptide N-acetylglucosaminyltransferase 110 kDa subunit isoform X1 [K09667; EC 2.4.1.255]
HCFC1 (100923376): host cell factor 1 isoform X1 [K14966]
116420403: host cell factor 1-like isoform X1 [K14966]
100930391: LOW QUALITY PROTEIN: transcription factor YY2-like [K09201]
YY1 (100934651): transcriptional repressor protein YY1 isoform X1 [K09201]
MBD5 (100919320): methyl-CpG-binding domain protein 5 isoform X1 [K23219]
MBD6 (100931602): methyl-CpG-binding domain protein 6 [K26585]
FOXK2 (100913869): forkhead box protein K2 isoform X1 [K09404]
FOXK1 (100919481): forkhead box protein K1 [K09404]
RING1 (100915168): E3 ubiquitin-protein ligase RING1 [K10695; EC 2.3.2.27]
RNF2 (100923347): E3 ubiquitin-protein ligase RING2 [K10695; EC 2.3.2.27]
PCGF2 (100930356): polycomb group RING finger protein 2 isoform X1 [K11460]
BMI1 (100928474): polycomb complex protein BMI-1 [K11459]
CBX2 (100915251): chromobox protein homolog 2 [K11451]
CBX4 (100914730): E3 SUMO-protein ligase CBX4 [K11452; EC 2.3.2.-]
CBX6 (116419462): chromobox protein homolog 6 [K11453]
CBX7 (100918141): chromobox protein homolog 7 isoform X1 [K11454]
CBX8 (100933063): chromobox protein homolog 8 [K11455]
PHC1 (100932126): polyhomeotic-like protein 1 [K11456]
PHC2 (100920376): polyhomeotic-like protein 2 isoform X1 [K11457]
PHC3 (100925870): polyhomeotic-like protein 3 isoform X2 [K11458]
SCML2 (100934512): sex comb on midleg-like protein 2 isoform X1 [K11465]
SCMH1 (100931222): polycomb protein SCMH1 isoform X6 [K11461]
SFMBT2 (100920226): scm-like with four MBT domains protein 2 [K26269]
SFMBT1 (100925501): scm-like with four MBT domains protein 1 [K26269]
AURKB (100919598): aurora kinase B isoform X3 [K11479; EC 2.7.11.1]
UBE2D3 (100916584): ubiquitin-conjugating enzyme E2 D3 [K06689; EC 2.3.2.23]
UBE2D4 (100921039): ubiquitin-conjugating enzyme E2 D4 isoform X1 [K06689; EC 2.3.2.23]
UBE2D1 (100931875): ubiquitin-conjugating enzyme E2 D1 [K06689; EC 2.3.2.23]
UBE2D2 (100932413): ubiquitin-conjugating enzyme E2 D2 isoform X1 [K06689; EC 2.3.2.23]
USP16 (100928276): ubiquitin carboxyl-terminal hydrolase 16 [K11844; EC 3.4.19.12]
USP45 (100928824): ubiquitin carboxyl-terminal hydrolase 45 isoform X1 [K11844; EC 3.4.19.12]
RYBP (100935031): RING1 and YY1-binding protein [K11469]
YAF2 (100934984): YY1-associated factor 2 isoform X2 [K11468]
PCGF1 (100924776): polycomb group RING finger protein 1 isoform X1 [K11487]
KDM2A (100925042): lysine-specific demethylase 2A isoform X1 [K10276; EC 1.14.11.27]
KDM2B (105749708): lysine-specific demethylase 2B [K10276; EC 1.14.11.27]
BCOR (100913320): BCL-6 corepressor isoform X1 [K23215]
BCORL1 (100918677): BCL-6 corepressor-like protein 1 isoform X1 [K26199]
SKP1 (100927300): S-phase kinase-associated protein 1 [K03094]
USP7 (100921052): ubiquitin carboxyl-terminal hydrolase 7 isoform X1 [K11838; EC 3.4.19.12]
PCGF3 (100931430): polycomb group RING finger protein 3 isoform X1 [K11488]
PCGF5 (100922246): polycomb group RING finger protein 5 isoform X1 [K11489]
CSNK2B (100922225): casein kinase II subunit beta isoform X2 [K03115]
AUTS2 (100918813): autism susceptibility gene 2 protein [K23214]
FBRS (100933633): probable fibrosin-1 isoform X1 [K26253]
FBRSL1 (100931815): fibrosin-1-like protein isoform X1 [K26254]
DCAF7 (100933323): DDB1- and CUL4-associated factor 7 [K11805]
TEX10 (100932171): testis-expressed protein 10 [K14827]
EP300 (100921187): histone acetyltransferase p300 isoform X1 [K04498; EC 2.3.1.48]
CREBBP (100926283): CREB-binding protein isoform X2 [K04498; EC 2.3.1.48]
PCGF6 (100915189): polycomb group RING finger protein 6 [K11470]
100933360: transcription factor E2F6 [K09390]
116421398: transcription factor E2F6-like isoform X1 [K09390]
TFDP1 (100919412): transcription factor Dp-1 isoform X2 [K04683]
MAX (100919026): protein max isoform X5 [K04453]
MGA (100914082): MAX gene-associated protein isoform X1 [K23399]
L3MBTL2 (100921455): lethal(3)malignant brain tumor-like protein 2 isoform X1 [K24387]
L3MBTL3 (100923441): lethal(3)malignant brain tumor-like protein 3 [K24387]
L3MBTL4 (100924806): lethal(3)malignant brain tumor-like protein 4 [K24387]
L3MBTL1 (100933870): lethal(3)malignant brain tumor-like protein 1 isoform X1 [K24387]
CBX3 (100920056): chromobox protein homolog 3 isoform X1 [K11586]
WDR5 (100921909): WD repeat-containing protein 5 isoform X1 [K14963]
100930938: WD repeat-containing protein 5-like [K14963]
HDAC1 (100913322): histone deacetylase 1 [K06067; EC 3.5.1.98]
HDAC2 (100927352): histone deacetylase 2 [K06067; EC 3.5.1.98]

Name of this pathway: Polycomb repressive complex - Sarcophilus harrisii (Tasmanian devil)
KEGG pathway shr03083
Class: Genetic Information Processing > Chromosome
